# Pentose and glucuronate interconversions - Noviluteimonas caseinilytica
KEGG pathway lcas00040
Organism: Noviluteimonas caseinilytica (Prokaryotes > Bacteria > other Gammaproteobacteria > Noviluteimonas)
Projected from a reference pathway through KEGG orthologs, so not all of it need apply to this organism.
Class: Metabolism > Carbohydrate metabolism

Reactions
  UDP-glucose <=> UDP-glucuronate. UDP-glucose + H2O + 2 NAD+ <=> UDP-glucuronate + 2 NADH + 2 H+ (R00286, EC 1.1.1.22). Catalysed by UDPglucose 6-dehydrogenase: ugd (LYSCAS_30250).
  D-Glucose 1-phosphate => UDP-glucose. UTP + D-Glucose 1-phosphate <=> Diphosphate + UDP-glucose (R00289, EC 2.7.7.9). Catalysed by UTP--glucose-1-phosphate uridylyltransferase: galU (LYSCAS_28020).
  D-Ribulose 5-phosphate <=> D-Xylulose 5-phosphate (R01529, EC 5.1.3.1). Catalysed by ribulose-phosphate 3-epimerase: rpe (LYSCAS_09140).
